Pyridoxine 5'-phosphate biosynthesis in Neiella litorisoli

Class: Cofactor biosynthesis. Proteins placed by automatic annotation (unreviewed entries).

Sub-pathway: pyridoxine 5'-phosphate from D-erythrose 4-phosphate
Step 2 of 5: 4-phosphoerythronate dehydrogenase (EC 1.1.1.290). Genes: pdxB (IC617_12640, A0A8J6QLC7)
  4-phospho-D-erythronate + NAD(+) = (R)-3-hydroxy-2-oxo-4-phosphooxybutanoate + NADH + H(+) [RHEA:18829]
Step 3 of 5: phosphoserine transaminase (EC 2.6.1.52). Genes: serC (IC617_15985, A0A8J6UGX7)
  4-(phosphooxy)-L-threonine + 2-oxoglutarate = (R)-3-hydroxy-2-oxo-4-phosphooxybutanoate + L-glutamate [RHEA:16573]
  O-phospho-L-serine + 2-oxoglutarate = 3-phosphooxypyruvate + L-glutamate [RHEA:14329]
Step 4 of 5: 4-hydroxythreonine-4-phosphate dehydrogenase (EC 1.1.1.262). Genes: pdxA (IC617_14445, A0A8J6QTI7)
  4-(phosphooxy)-L-threonine + NAD(+) = 3-amino-2-oxopropyl phosphate + CO2 + NADH [RHEA:32275]
Step 5 of 5: pyridoxine 5'-phosphate synthase (EC 2.6.99.2). Genes: pdxJ (IC617_11240, A0A8J6QSK7)
  3-amino-2-oxopropyl phosphate + 1-deoxy-D-xylulose 5-phosphate = pyridoxine 5'-phosphate + phosphate + 2 H2O + H(+) [RHEA:15265]
